# Methanolobus mangrovi FTZ2

Carbohydrate-active enzymes of this genome, by CAZy family (locus or protein name [GenBank protein]).
Taxonomy ID: 3072977
Lineage: cellular organisms; Archaea; Methanobacteriati; Methanobacteriota; Stenosarchaea group; Methanomicrobia; Methanosarcinales; Methanosarcinaceae; Methanolobus
Glycoside Hydrolases (GH) in 4 proteins; GlycosylTransferases (GT) in 18 proteins; Auxiliary Activitys (AA) in 2 proteins

GH15
  RE476_05465 [WMW23277.1]
GH57
  RE476_05450 [WMW23274.1]
  RE476_05455 [WMW23275.1]
GH133
  RE476_05470 [WMW23278.1]
GT2
  RE476_05220 [WMW23233.1]
  RE476_05210 [WMW23232.1]
  RE476_05265 [WMW23240.1]
  RE476_05290 [WMW23245.1]
  RE476_12750 [WMW22220.1]
  RE476_12715 [WMW22214.1]
  RE476_09085 (AglJ) [WMW21540.1]
GT3
  RE476_05420 [WMW23443.1]
GT4
  RE476_05430 [WMW23270.1]
  RE476_05225 [WMW23234.1]
  RE476_12725 [WMW23505.1]
  RE476_05280 (fragment) [WMW23243.1]
  RE476_05275 [WMW23242.1]
  RE476_05480 [WMW23280.1]
GT35
  RE476_06465 (GlgP) (fragment) [WMW21060.1]
GT66
  RE476_12710 [WMW22213.1]
GTnc
  RE476_12745 [WMW22219.1]
  RE476_12755 (fragment) [WMW22221.1]
AA12
  RE476_07520 [WMW21257.1]
AA18
  RE476_00345 [WMW22303.1]